Organism: Mumia zhuanghuii. Proteins placed by automatic annotation (unreviewed entries).

Sub-pathway: IMP from hypoxanthine
Step 1 of 1: hypoxanthine phosphoribosyltransferase (EC 2.4.2.8). Genes: hpt (FHE65_16820, A0A5C4MNN3), hpt (FE697_000275, A0A5Q6RIX3)
  GMP + diphosphate = guanine + 5-phospho-alpha-D-ribose 1-diphosphate [RHEA:25424]
  IMP + diphosphate = hypoxanthine + 5-phospho-alpha-D-ribose 1-diphosphate [RHEA:17973]

Pathway: IMP biosynthesis via salvage pathway (purine metabolism) in Mumia zhuanghuii.
